A KEGG organism pathway
Organism: Dreissena polymorpha (zebra mussel) (Eukaryotes > Animals > other Protostomes > Mollusks)
The steps and any description are KEGG's general ones. This genome's genes are matched to them by orthology.

Reactions:
2-Oxo-3-hydroxy-4-phosphobutanoate <=> O-Phospho-4-hydroxy-L-threonine. O-Phospho-4-hydroxy-L-threonine + 2-Oxoglutarate <=> 2-Oxo-3-hydroxy-4-phosphobutanoate + L-Glutamate (R05085, EC 2.6.1.52). Catalysed by phosphoserine aminotransferase: 127880757.
Pyridoxine phosphate => Pyridoxal phosphate. Pyridoxine phosphate + Oxygen <=> Hydrogen peroxide + Pyridoxal phosphate (R00278, EC 1.4.3.5). Catalysed by pyridoxamine 5'-phosphate oxidase: 127855451.
D-Ribose 5-phosphate + D-Glyceraldehyde 3-phosphate + L-Glutamine => Pyridoxal phosphate. D-Ribose 5-phosphate + D-Glyceraldehyde 3-phosphate + L-Glutamine <=> Pyridoxal phosphate + L-Glutamate + 3 H2O + Orthophosphate (R10089, EC 4.3.3.6). Catalysed by pyridoxal 5'-phosphate synthase pdxS subunit: 127862205, 127862242; pyridoxal 5'-phosphate synthase pdxT subunit: 127862322, 127862344, 127862373.
Pyridoxal => Pyridoxal phosphate. ATP + Pyridoxal <=> ADP + Pyridoxal phosphate (R00174, EC 2.7.1.35). Catalysed by pyridoxine kinase: 127849009.
Pyridoxal phosphate => Pyridoxal. Pyridoxal phosphate + H2O <=> Pyridoxal + Orthophosphate (R00173, EC 3.1.3.74). Catalysed by pyridoxal phosphate phosphatase PHOSPHO2: 127854426.
Pyridoxine <=> Pyridoxal. Pyridoxine + Oxygen <=> Pyridoxal + Hydrogen peroxide (R01711, EC 1.4.3.5). Catalysed by pyridoxamine 5'-phosphate oxidase: 127855451.
Pyridoxine => Pyridoxine phosphate. ATP + Pyridoxine <=> ADP + Pyridoxine phosphate (R01909, EC 2.7.1.35). Catalysed by pyridoxine kinase: 127849009.
Pyridoxine phosphate => Pyridoxine. Pyridoxine + Orthophosphate <=> Pyridoxine phosphate + H2O (R01911, EC 3.1.3.74). Catalysed by pyridoxal phosphate phosphatase PHOSPHO2: 127854426.
Pyridoxamine phosphate => Pyridoxal phosphate. Pyridoxamine phosphate + H2O + Oxygen <=> Pyridoxal phosphate + Ammonia + Hydrogen peroxide (R00277, EC 1.4.3.5). Catalysed by pyridoxamine 5'-phosphate oxidase: 127855451.
Pyridoxamine <=> Pyridoxal. Pyridoxamine + H2O + Oxygen <=> Pyridoxal + Ammonia + Hydrogen peroxide (R01710, EC 1.4.3.5). Catalysed by pyridoxamine 5'-phosphate oxidase: 127855451.
Pyridoxamine => Pyridoxamine phosphate. ATP + Pyridoxamine <=> ADP + Pyridoxamine phosphate (R02493, EC 2.7.1.35). Catalysed by pyridoxine kinase: 127849009.
Pyridoxamine phosphate => Pyridoxamine. Pyridoxamine + Orthophosphate <=> Pyridoxamine phosphate + H2O (R02494, EC 3.1.3.74). Catalysed by pyridoxal phosphate phosphatase PHOSPHO2: 127854426.

Name of this pathway: Vitamin B6 metabolism - Dreissena polymorpha (zebra mussel)
KEGG pathway dpol00750
Class: Metabolism > Metabolism of cofactors and vitamins

Modules complete in this genome:
Pyridoxal phosphate biosynthesis, R5P + glyceraldehyde-3P + glutamine => pyridoxal-P (M00916)
